Sme2.5_09576.1_g00003.1 targets (part 1 of 2)
Solanum melongena, PlantRegMap

Method: promoter scan with the factor's binding motif, no further support

Genes with the motif in their promoter (1497):
Sme2.5_00002.1_g00028.1, Sme2.5_00003.1_g00040.1, Sme2.5_00009.1_g00018.1, Sme2.5_00009.1_g00026.1, Sme2.5_00011.1_g00007.1, Sme2.5_00018.1_g00005.1, Sme2.5_00019.1_g00005.1, Sme2.5_00024.1_g00014.1, Sme2.5_00026.1_g00010.1, Sme2.5_00027.1_g00008.1, Sme2.5_00033.1_g00025.1, Sme2.5_00036.1_g00008.1, Sme2.5_00038.1_g00005.1, Sme2.5_00042.1_g00020.1, Sme2.5_00059.1_g00005.1, Sme2.5_00060.1_g00022.1, Sme2.5_00062.1_g00005.1, Sme2.5_00068.1_g00016.1, Sme2.5_00076.1_g00013.1, Sme2.5_00077.1_g00025.1, Sme2.5_00083.1_g00011.1, Sme2.5_00085.1_g00037.1, Sme2.5_00089.1_g00026.1, Sme2.5_00092.1_g00018.1, Sme2.5_00103.1_g00001.1,
Sme2.5_00105.1_g00001.1, Sme2.5_00112.1_g00040.1, Sme2.5_00120.1_g00003.1, Sme2.5_00126.1_g00019.1, Sme2.5_00127.1_g00011.1, Sme2.5_00128.1_g00010.1, Sme2.5_00129.1_g00015.1, Sme2.5_00134.1_g00005.1, Sme2.5_00143.1_g00003.1, Sme2.5_00143.1_g00017.1, Sme2.5_00147.1_g00013.1, Sme2.5_00161.1_g00016.1, Sme2.5_00167.1_g00018.1, Sme2.5_00182.1_g00022.1, Sme2.5_00189.1_g00014.1, Sme2.5_00189.1_g00015.1, Sme2.5_00204.1_g00005.1, Sme2.5_00204.1_g00006.1, Sme2.5_00205.1_g00011.1, Sme2.5_00213.1_g00001.1, Sme2.5_00213.1_g00002.1, Sme2.5_00213.1_g00011.1, Sme2.5_00222.1_g00015.1, Sme2.5_00224.1_g00013.1, Sme2.5_00232.1_g00020.1,
Sme2.5_00236.1_g00008.1, Sme2.5_00239.1_g00012.1, Sme2.5_00249.1_g00004.1, Sme2.5_00251.1_g00004.1, Sme2.5_00252.1_g00018.1, Sme2.5_00262.1_g00017.1, Sme2.5_00263.1_g00001.1, Sme2.5_00270.1_g00007.1, Sme2.5_00271.1_g00016.1, Sme2.5_00286.1_g00025.1, Sme2.5_00288.1_g00003.1, Sme2.5_00292.1_g00007.1, Sme2.5_00296.1_g00003.1, Sme2.5_00310.1_g00005.1, Sme2.5_00315.1_g00002.1, Sme2.5_00324.1_g00012.1, Sme2.5_00324.1_g00013.1, Sme2.5_00325.1_g00013.1, Sme2.5_00327.1_g00011.1, Sme2.5_00328.1_g00020.1, Sme2.5_00328.1_g00032.1, Sme2.5_00330.1_g00004.1, Sme2.5_00330.1_g00005.1, Sme2.5_00337.1_g00003.1, Sme2.5_00349.1_g00006.1,
Sme2.5_00350.1_g00015.1, Sme2.5_00357.1_g00001.1, Sme2.5_00360.1_g00011.1, Sme2.5_00369.1_g00005.1, Sme2.5_00373.1_g00006.1, Sme2.5_00377.1_g00017.1, Sme2.5_00398.1_g00006.1, Sme2.5_00400.1_g00006.1, Sme2.5_00400.1_g00007.1, Sme2.5_00403.1_g00002.1, Sme2.5_00412.1_g00007.1, Sme2.5_00415.1_g00001.1, Sme2.5_00419.1_g00017.1, Sme2.5_00428.1_g00003.1, Sme2.5_00430.1_g00003.1, Sme2.5_00434.1_g00004.1, Sme2.5_00435.1_g00001.1, Sme2.5_00437.1_g00004.1, Sme2.5_00439.1_g00008.1, Sme2.5_00443.1_g00009.1, Sme2.5_00450.1_g00016.1, Sme2.5_00455.1_g00013.1, Sme2.5_00455.1_g00015.1, Sme2.5_00455.1_g00016.1, Sme2.5_00465.1_g00012.1,
Sme2.5_00480.1_g00007.1, Sme2.5_00481.1_g00007.1, Sme2.5_00496.1_g00002.1, Sme2.5_00498.1_g00002.1, Sme2.5_00501.1_g00011.1, Sme2.5_00502.1_g00010.1, Sme2.5_00504.1_g00002.1, Sme2.5_00505.1_g00016.1, Sme2.5_00508.1_g00001.1, Sme2.5_00513.1_g00009.1, Sme2.5_00521.1_g00010.1, Sme2.5_00522.1_g00023.1, Sme2.5_00524.1_g00015.1, Sme2.5_00529.1_g00004.1, Sme2.5_00529.1_g00010.1, Sme2.5_00529.1_g00032.1, Sme2.5_00535.1_g00015.1, Sme2.5_00543.1_g00011.1, Sme2.5_00548.1_g00001.1, Sme2.5_00552.1_g00012.1, Sme2.5_00573.1_g00011.1, Sme2.5_00581.1_g00006.1, Sme2.5_00582.1_g00001.1, Sme2.5_00588.1_g00001.1, Sme2.5_00588.1_g00002.1,
Sme2.5_00591.1_g00007.1, Sme2.5_00592.1_g00009.1, Sme2.5_00630.1_g00001.1, Sme2.5_00631.1_g00003.1, Sme2.5_00633.1_g00005.1, Sme2.5_00637.1_g00007.1, Sme2.5_00648.1_g00009.1, Sme2.5_00652.1_g00015.1, Sme2.5_00667.1_g00016.1, Sme2.5_00670.1_g00001.1, Sme2.5_00670.1_g00002.1, Sme2.5_00673.1_g00012.1, Sme2.5_00677.1_g00017.1, Sme2.5_00678.1_g00010.1, Sme2.5_00681.1_g00016.1, Sme2.5_00688.1_g00002.1, Sme2.5_00691.1_g00001.1, Sme2.5_00692.1_g00001.1, Sme2.5_00703.1_g00003.1, Sme2.5_00715.1_g00004.1, Sme2.5_00727.1_g00001.1, Sme2.5_00730.1_g00015.1, Sme2.5_00738.1_g00005.1, Sme2.5_00751.1_g00012.1, Sme2.5_00763.1_g00006.1,
Sme2.5_00771.1_g00004.1, Sme2.5_00771.1_g00005.1, Sme2.5_00774.1_g00003.1, Sme2.5_00778.1_g00010.1, Sme2.5_00781.1_g00001.1, Sme2.5_00781.1_g00002.1, Sme2.5_00782.1_g00020.1, Sme2.5_00801.1_g00005.1, Sme2.5_00806.1_g00016.1, Sme2.5_00813.1_g00004.1, Sme2.5_00835.1_g00007.1, Sme2.5_00837.1_g00006.1, Sme2.5_00840.1_g00006.1, Sme2.5_00851.1_g00001.1, Sme2.5_00851.1_g00017.1, Sme2.5_00868.1_g00001.1, Sme2.5_00882.1_g00002.1, Sme2.5_00889.1_g00012.1, Sme2.5_00890.1_g00003.1, Sme2.5_00894.1_g00007.1, Sme2.5_00897.1_g00001.1, Sme2.5_00899.1_g00007.1, Sme2.5_00904.1_g00011.1, Sme2.5_00931.1_g00002.1, Sme2.5_00934.1_g00009.1,
Sme2.5_00934.1_g00010.1, Sme2.5_00943.1_g00005.1, Sme2.5_00943.1_g00008.1, Sme2.5_00944.1_g00013.1, Sme2.5_00949.1_g00024.1, Sme2.5_00951.1_g00012.1, Sme2.5_00957.1_g00006.1, Sme2.5_00986.1_g00005.1, Sme2.5_00994.1_g00012.1, Sme2.5_00995.1_g00012.1, Sme2.5_01014.1_g00009.1, Sme2.5_01017.1_g00002.1, Sme2.5_01023.1_g00011.1, Sme2.5_01039.1_g00006.1, Sme2.5_01043.1_g00007.1, Sme2.5_01047.1_g00013.1, Sme2.5_01056.1_g00009.1, Sme2.5_01060.1_g00005.1, Sme2.5_01067.1_g00009.1, Sme2.5_01072.1_g00001.1, Sme2.5_01073.1_g00001.1, Sme2.5_01073.1_g00005.1, Sme2.5_01074.1_g00010.1, Sme2.5_01074.1_g00011.1, Sme2.5_01090.1_g00001.1,
Sme2.5_01090.1_g00002.1, Sme2.5_01096.1_g00014.1, Sme2.5_01103.1_g00006.1, Sme2.5_01105.1_g00001.1, Sme2.5_01105.1_g00011.1, Sme2.5_01110.1_g00009.1, Sme2.5_01129.1_g00003.1, Sme2.5_01142.1_g00001.1, Sme2.5_01143.1_g00003.1, Sme2.5_01160.1_g00001.1, Sme2.5_01168.1_g00001.1, Sme2.5_01175.1_g00010.1, Sme2.5_01194.1_g00005.1, Sme2.5_01194.1_g00010.1, Sme2.5_01199.1_g00010.1, Sme2.5_01204.1_g00009.1, Sme2.5_01238.1_g00004.1, Sme2.5_01241.1_g00009.1, Sme2.5_01241.1_g00014.1, Sme2.5_01245.1_g00009.1, Sme2.5_01258.1_g00005.1, Sme2.5_01259.1_g00005.1, Sme2.5_01270.1_g00001.1, Sme2.5_01272.1_g00002.1, Sme2.5_01287.1_g00004.1,
Sme2.5_01289.1_g00007.1, Sme2.5_01298.1_g00009.1, Sme2.5_01306.1_g00002.1, Sme2.5_01308.1_g00004.1, Sme2.5_01308.1_g00006.1, Sme2.5_01310.1_g00002.1, Sme2.5_01310.1_g00003.1, Sme2.5_01313.1_g00002.1, Sme2.5_01319.1_g00003.1, Sme2.5_01323.1_g00002.1, Sme2.5_01330.1_g00001.1, Sme2.5_01331.1_g00007.1, Sme2.5_01344.1_g00006.1, Sme2.5_01347.1_g00015.1, Sme2.5_01350.1_g00005.1, Sme2.5_01351.1_g00002.1, Sme2.5_01364.1_g00006.1, Sme2.5_01365.1_g00015.1, Sme2.5_01366.1_g00001.1, Sme2.5_01380.1_g00002.1, Sme2.5_01380.1_g00003.1, Sme2.5_01380.1_g00004.1, Sme2.5_01382.1_g00004.1, Sme2.5_01383.1_g00001.1, Sme2.5_01414.1_g00013.1,
Sme2.5_01423.1_g00007.1, Sme2.5_01438.1_g00004.1, Sme2.5_01453.1_g00008.1, Sme2.5_01463.1_g00023.1, Sme2.5_01480.1_g00014.1, Sme2.5_01490.1_g00005.1, Sme2.5_01491.1_g00001.1, Sme2.5_01492.1_g00003.1, Sme2.5_01494.1_g00008.1, Sme2.5_01494.1_g00009.1, Sme2.5_01503.1_g00014.1, Sme2.5_01508.1_g00001.1, Sme2.5_01518.1_g00001.1, Sme2.5_01524.1_g00003.1, Sme2.5_01524.1_g00005.1, Sme2.5_01526.1_g00006.1, Sme2.5_01528.1_g00005.1, Sme2.5_01528.1_g00006.1, Sme2.5_01532.1_g00003.1, Sme2.5_01538.1_g00011.1, Sme2.5_01543.1_g00008.1, Sme2.5_01560.1_g00007.1, Sme2.5_01562.1_g00008.1, Sme2.5_01571.1_g00005.1, Sme2.5_01580.1_g00001.1,
Sme2.5_01586.1_g00009.1, Sme2.5_01588.1_g00008.1, Sme2.5_01591.1_g00006.1, Sme2.5_01601.1_g00001.1, Sme2.5_01602.1_g00008.1, Sme2.5_01602.1_g00009.1, Sme2.5_01611.1_g00010.1, Sme2.5_01615.1_g00005.1, Sme2.5_01619.1_g00004.1, Sme2.5_01645.1_g00008.1, Sme2.5_01648.1_g00004.1, Sme2.5_01650.1_g00005.1, Sme2.5_01654.1_g00010.1, Sme2.5_01658.1_g00008.1, Sme2.5_01659.1_g00010.1, Sme2.5_01667.1_g00020.1, Sme2.5_01668.1_g00004.1, Sme2.5_01678.1_g00008.1, Sme2.5_01681.1_g00010.1, Sme2.5_01715.1_g00008.1, Sme2.5_01721.1_g00005.1, Sme2.5_01725.1_g00010.1, Sme2.5_01727.1_g00001.1, Sme2.5_01729.1_g00004.1, Sme2.5_01730.1_g00012.1,
Sme2.5_01730.1_g00013.1, Sme2.5_01730.1_g00014.1, Sme2.5_01745.1_g00008.1, Sme2.5_01756.1_g00009.1, Sme2.5_01770.1_g00003.1, Sme2.5_01774.1_g00013.1, Sme2.5_01777.1_g00002.1, Sme2.5_01791.1_g00002.1, Sme2.5_01792.1_g00014.1, Sme2.5_01800.1_g00004.1, Sme2.5_01811.1_g00021.1, Sme2.5_01815.1_g00003.1, Sme2.5_01815.1_g00006.1, Sme2.5_01817.1_g00004.1, Sme2.5_01817.1_g00008.1, Sme2.5_01820.1_g00002.1, Sme2.5_01821.1_g00012.1, Sme2.5_01824.1_g00013.1, Sme2.5_01825.1_g00009.1, Sme2.5_01829.1_g00001.1, Sme2.5_01838.1_g00001.1, Sme2.5_01846.1_g00004.1, Sme2.5_01848.1_g00008.1, Sme2.5_01868.1_g00008.1, Sme2.5_01881.1_g00004.1,
Sme2.5_01884.1_g00009.1, Sme2.5_01891.1_g00001.1, Sme2.5_01899.1_g00010.1, Sme2.5_01900.1_g00004.1, Sme2.5_01909.1_g00002.1, Sme2.5_01916.1_g00003.1, Sme2.5_01916.1_g00004.1, Sme2.5_01923.1_g00007.1, Sme2.5_01928.1_g00012.1, Sme2.5_01935.1_g00010.1, Sme2.5_01946.1_g00008.1, Sme2.5_01950.1_g00008.1, Sme2.5_01950.1_g00009.1, Sme2.5_01962.1_g00004.1, Sme2.5_01965.1_g00007.1, Sme2.5_01972.1_g00003.1, Sme2.5_01978.1_g00001.1, Sme2.5_01984.1_g00018.1, Sme2.5_01993.1_g00005.1, Sme2.5_02003.1_g00007.1, Sme2.5_02009.1_g00010.1, Sme2.5_02019.1_g00003.1, Sme2.5_02027.1_g00005.1, Sme2.5_02033.1_g00004.1, Sme2.5_02042.1_g00011.1,
Sme2.5_02047.1_g00002.1, Sme2.5_02054.1_g00002.1, Sme2.5_02055.1_g00001.1, Sme2.5_02055.1_g00003.1, Sme2.5_02059.1_g00009.1, Sme2.5_02066.1_g00011.1, Sme2.5_02072.1_g00006.1, Sme2.5_02098.1_g00001.1, Sme2.5_02102.1_g00007.1, Sme2.5_02119.1_g00006.1, Sme2.5_02124.1_g00001.1, Sme2.5_02132.1_g00005.1, Sme2.5_02161.1_g00003.1, Sme2.5_02164.1_g00007.1, Sme2.5_02164.1_g00010.1, Sme2.5_02167.1_g00001.1, Sme2.5_02171.1_g00003.1, Sme2.5_02185.1_g00003.1, Sme2.5_02192.1_g00011.1, Sme2.5_02205.1_g00002.1, Sme2.5_02208.1_g00002.1, Sme2.5_02216.1_g00001.1, Sme2.5_02216.1_g00003.1, Sme2.5_02230.1_g00001.1, Sme2.5_02248.1_g00003.1,
Sme2.5_02258.1_g00001.1, Sme2.5_02280.1_g00006.1, Sme2.5_02292.1_g00008.1, Sme2.5_02295.1_g00011.1, Sme2.5_02302.1_g00003.1, Sme2.5_02305.1_g00006.1, Sme2.5_02321.1_g00003.1, Sme2.5_02323.1_g00006.1, Sme2.5_02331.1_g00006.1, Sme2.5_02355.1_g00005.1, Sme2.5_02365.1_g00004.1, Sme2.5_02371.1_g00003.1, Sme2.5_02382.1_g00001.1, Sme2.5_02394.1_g00001.1, Sme2.5_02394.1_g00003.1, Sme2.5_02396.1_g00004.1, Sme2.5_02398.1_g00009.1, Sme2.5_02426.1_g00001.1, Sme2.5_02432.1_g00004.1, Sme2.5_02435.1_g00007.1, Sme2.5_02441.1_g00011.1, Sme2.5_02444.1_g00001.1, Sme2.5_02458.1_g00008.1, Sme2.5_02480.1_g00016.1, Sme2.5_02486.1_g00014.1,
Sme2.5_02493.1_g00006.1, Sme2.5_02494.1_g00006.1, Sme2.5_02514.1_g00002.1, Sme2.5_02525.1_g00003.1, Sme2.5_02533.1_g00003.1, Sme2.5_02536.1_g00012.1, Sme2.5_02546.1_g00003.1, Sme2.5_02546.1_g00004.1, Sme2.5_02556.1_g00005.1, Sme2.5_02556.1_g00006.1, Sme2.5_02561.1_g00008.1, Sme2.5_02585.1_g00008.1, Sme2.5_02596.1_g00006.1, Sme2.5_02658.1_g00009.1, Sme2.5_02658.1_g00012.1, Sme2.5_02661.1_g00006.1, Sme2.5_02669.1_g00002.1, Sme2.5_02669.1_g00003.1, Sme2.5_02674.1_g00006.1, Sme2.5_02677.1_g00008.1, Sme2.5_02677.1_g00009.1, Sme2.5_02683.1_g00002.1, Sme2.5_02697.1_g00004.1, Sme2.5_02703.1_g00001.1, Sme2.5_02716.1_g00001.1,
Sme2.5_02727.1_g00009.1, Sme2.5_02733.1_g00014.1, Sme2.5_02741.1_g00001.1, Sme2.5_02743.1_g00001.1, Sme2.5_02753.1_g00008.1, Sme2.5_02756.1_g00008.1, Sme2.5_02757.1_g00005.1, Sme2.5_02766.1_g00004.1, Sme2.5_02775.1_g00009.1, Sme2.5_02778.1_g00002.1, Sme2.5_02828.1_g00006.1, Sme2.5_02831.1_g00011.1, Sme2.5_02835.1_g00005.1, Sme2.5_02855.1_g00001.1, Sme2.5_02874.1_g00001.1, Sme2.5_02884.1_g00004.1, Sme2.5_02891.1_g00003.1, Sme2.5_02907.1_g00009.1, Sme2.5_02928.1_g00002.1, Sme2.5_02934.1_g00001.1, Sme2.5_02941.1_g00003.1, Sme2.5_02961.1_g00002.1, Sme2.5_02968.1_g00006.1, Sme2.5_02977.1_g00006.1, Sme2.5_02984.1_g00001.1,
Sme2.5_02987.1_g00001.1, Sme2.5_02991.1_g00010.1, Sme2.5_02999.1_g00006.1, Sme2.5_03003.1_g00006.1, Sme2.5_03010.1_g00004.1, Sme2.5_03014.1_g00002.1, Sme2.5_03025.1_g00001.1, Sme2.5_03025.1_g00004.1, Sme2.5_03037.1_g00006.1, Sme2.5_03061.1_g00013.1, Sme2.5_03074.1_g00001.1, Sme2.5_03077.1_g00004.1, Sme2.5_03077.1_g00005.1, Sme2.5_03080.1_g00003.1, Sme2.5_03102.1_g00005.1, Sme2.5_03121.1_g00005.1, Sme2.5_03121.1_g00006.1, Sme2.5_03127.1_g00001.1, Sme2.5_03139.1_g00004.1, Sme2.5_03139.1_g00008.1, Sme2.5_03140.1_g00006.1, Sme2.5_03151.1_g00005.1, Sme2.5_03154.1_g00002.1, Sme2.5_03180.1_g00010.1, Sme2.5_03251.1_g00005.1,
Sme2.5_03253.1_g00004.1, Sme2.5_03262.1_g00007.1, Sme2.5_03279.1_g00006.1, Sme2.5_03286.1_g00011.1, Sme2.5_03288.1_g00001.1, Sme2.5_03288.1_g00002.1, Sme2.5_03325.1_g00008.1, Sme2.5_03332.1_g00002.1, Sme2.5_03339.1_g00003.1, Sme2.5_03347.1_g00011.1, Sme2.5_03350.1_g00003.1, Sme2.5_03363.1_g00002.1, Sme2.5_03371.1_g00001.1, Sme2.5_03375.1_g00002.1, Sme2.5_03389.1_g00001.1, Sme2.5_03395.1_g00006.1, Sme2.5_03404.1_g00002.1, Sme2.5_03435.1_g00005.1, Sme2.5_03446.1_g00003.1, Sme2.5_03463.1_g00013.1, Sme2.5_03479.1_g00006.1, Sme2.5_03494.1_g00004.1, Sme2.5_03509.1_g00004.1, Sme2.5_03512.1_g00002.1, Sme2.5_03529.1_g00006.1,
Sme2.5_03530.1_g00005.1, Sme2.5_03555.1_g00007.1, Sme2.5_03561.1_g00010.1, Sme2.5_03567.1_g00004.1, Sme2.5_03568.1_g00004.1, Sme2.5_03573.1_g00006.1, Sme2.5_03582.1_g00002.1, Sme2.5_03603.1_g00007.1, Sme2.5_03612.1_g00001.1, Sme2.5_03652.1_g00007.1, Sme2.5_03659.1_g00002.1, Sme2.5_03669.1_g00001.1, Sme2.5_03679.1_g00004.1, Sme2.5_03691.1_g00007.1, Sme2.5_03698.1_g00011.1, Sme2.5_03707.1_g00008.1, Sme2.5_03734.1_g00001.1, Sme2.5_03739.1_g00004.1, Sme2.5_03749.1_g00009.1, Sme2.5_03750.1_g00002.1, Sme2.5_03765.1_g00005.1, Sme2.5_03772.1_g00008.1, Sme2.5_03775.1_g00003.1, Sme2.5_03775.1_g00004.1, Sme2.5_03776.1_g00001.1,
Sme2.5_03790.1_g00003.1, Sme2.5_03793.1_g00004.1, Sme2.5_03806.1_g00006.1, Sme2.5_03838.1_g00004.1, Sme2.5_03844.1_g00001.1, Sme2.5_03845.1_g00003.1, Sme2.5_03863.1_g00004.1, Sme2.5_03864.1_g00007.1, Sme2.5_03877.1_g00008.1, Sme2.5_03896.1_g00005.1, Sme2.5_03903.1_g00002.1, Sme2.5_03950.1_g00009.1, Sme2.5_03954.1_g00003.1, Sme2.5_03958.1_g00002.1, Sme2.5_03961.1_g00006.1, Sme2.5_03962.1_g00004.1, Sme2.5_03962.1_g00005.1, Sme2.5_03972.1_g00003.1, Sme2.5_03988.1_g00003.1, Sme2.5_03989.1_g00001.1, Sme2.5_04014.1_g00002.1, Sme2.5_04043.1_g00003.1, Sme2.5_04045.1_g00004.1, Sme2.5_04050.1_g00006.1, Sme2.5_04052.1_g00004.1,
Sme2.5_04070.1_g00001.1, Sme2.5_04084.1_g00001.1, Sme2.5_04085.1_g00001.1, Sme2.5_04090.1_g00005.1, Sme2.5_04090.1_g00006.1, Sme2.5_04103.1_g00002.1, Sme2.5_04105.1_g00001.1, Sme2.5_04107.1_g00002.1, Sme2.5_04148.1_g00004.1, Sme2.5_04148.1_g00005.1, Sme2.5_04158.1_g00010.1, Sme2.5_04159.1_g00001.1, Sme2.5_04160.1_g00004.1, Sme2.5_04160.1_g00005.1, Sme2.5_04194.1_g00007.1, Sme2.5_04198.1_g00002.1, Sme2.5_04201.1_g00001.1, Sme2.5_04211.1_g00003.1, Sme2.5_04231.1_g00004.1, Sme2.5_04231.1_g00005.1, Sme2.5_04232.1_g00003.1, Sme2.5_04235.1_g00001.1, Sme2.5_04236.1_g00002.1, Sme2.5_04251.1_g00004.1, Sme2.5_04272.1_g00004.1,
Sme2.5_04272.1_g00005.1, Sme2.5_04292.1_g00002.1, Sme2.5_04297.1_g00004.1, Sme2.5_04317.1_g00006.1, Sme2.5_04325.1_g00006.1, Sme2.5_04325.1_g00007.1, Sme2.5_04341.1_g00002.1, Sme2.5_04342.1_g00005.1, Sme2.5_04368.1_g00003.1, Sme2.5_04424.1_g00002.1, Sme2.5_04442.1_g00006.1, Sme2.5_04446.1_g00003.1, Sme2.5_04523.1_g00003.1, Sme2.5_04535.1_g00002.1, Sme2.5_04547.1_g00004.1, Sme2.5_04577.1_g00007.1, Sme2.5_04577.1_g00008.1, Sme2.5_04581.1_g00012.1, Sme2.5_04602.1_g00007.1, Sme2.5_04624.1_g00005.1, Sme2.5_04638.1_g00007.1, Sme2.5_04646.1_g00001.1, Sme2.5_04656.1_g00004.1, Sme2.5_04662.1_g00005.1, Sme2.5_04666.1_g00006.1,
Sme2.5_04680.1_g00001.1, Sme2.5_04689.1_g00004.1, Sme2.5_04700.1_g00002.1, Sme2.5_04700.1_g00003.1, Sme2.5_04707.1_g00006.1, Sme2.5_04718.1_g00009.1, Sme2.5_04739.1_g00003.1, Sme2.5_04742.1_g00001.1, Sme2.5_04753.1_g00002.1, Sme2.5_04756.1_g00009.1, Sme2.5_04791.1_g00003.1, Sme2.5_04796.1_g00006.1, Sme2.5_04812.1_g00001.1, Sme2.5_04832.1_g00001.1, Sme2.5_04832.1_g00002.1, Sme2.5_04861.1_g00010.1, Sme2.5_04872.1_g00005.1, Sme2.5_04883.1_g00006.1, Sme2.5_04883.1_g00007.1, Sme2.5_04885.1_g00004.1, Sme2.5_04890.1_g00004.1, Sme2.5_04914.1_g00008.1, Sme2.5_04919.1_g00001.1, Sme2.5_04919.1_g00009.1, Sme2.5_04929.1_g00003.1,
Sme2.5_04930.1_g00003.1, Sme2.5_04947.1_g00001.1, Sme2.5_04974.1_g00001.1, Sme2.5_04991.1_g00001.1, Sme2.5_05004.1_g00001.1, Sme2.5_05024.1_g00002.1, Sme2.5_05033.1_g00002.1, Sme2.5_05034.1_g00003.1, Sme2.5_05058.1_g00002.1, Sme2.5_05058.1_g00005.1, Sme2.5_05089.1_g00004.1, Sme2.5_05161.1_g00007.1, Sme2.5_05174.1_g00001.1, Sme2.5_05203.1_g00001.1, Sme2.5_05205.1_g00007.1, Sme2.5_05223.1_g00005.1, Sme2.5_05235.1_g00005.1, Sme2.5_05247.1_g00010.1, Sme2.5_05262.1_g00002.1, Sme2.5_05275.1_g00004.1, Sme2.5_05302.1_g00005.1, Sme2.5_05308.1_g00002.1, Sme2.5_05339.1_g00004.1, Sme2.5_05347.1_g00005.1, Sme2.5_05348.1_g00001.1,
Sme2.5_05356.1_g00002.1, Sme2.5_05356.1_g00003.1, Sme2.5_05368.1_g00005.1, Sme2.5_05391.1_g00001.1, Sme2.5_05395.1_g00002.1, Sme2.5_05400.1_g00002.1, Sme2.5_05401.1_g00001.1, Sme2.5_05403.1_g00003.1, Sme2.5_05404.1_g00001.1, Sme2.5_05407.1_g00005.1, Sme2.5_05410.1_g00007.1, Sme2.5_05444.1_g00006.1, Sme2.5_05445.1_g00005.1, Sme2.5_05447.1_g00001.1, Sme2.5_05451.1_g00001.1, Sme2.5_05458.1_g00001.1, Sme2.5_05466.1_g00004.1, Sme2.5_05473.1_g00001.1, Sme2.5_05473.1_g00002.1, Sme2.5_05492.1_g00004.1, Sme2.5_05514.1_g00001.1, Sme2.5_05530.1_g00006.1, Sme2.5_05534.1_g00003.1, Sme2.5_05536.1_g00006.1, Sme2.5_05542.1_g00005.1,
Sme2.5_05552.1_g00007.1, Sme2.5_05562.1_g00003.1, Sme2.5_05566.1_g00008.1, Sme2.5_05576.1_g00002.1, Sme2.5_05584.1_g00007.1, Sme2.5_05597.1_g00002.1, Sme2.5_05600.1_g00001.1, Sme2.5_05611.1_g00002.1, Sme2.5_05612.1_g00001.1, Sme2.5_05616.1_g00001.1, Sme2.5_05619.1_g00003.1, Sme2.5_05634.1_g00005.1, Sme2.5_05643.1_g00004.1, Sme2.5_05647.1_g00001.1, Sme2.5_05655.1_g00001.1, Sme2.5_05667.1_g00002.1, Sme2.5_05684.1_g00001.1, Sme2.5_05694.1_g00001.1, Sme2.5_05694.1_g00002.1, Sme2.5_05694.1_g00003.1, Sme2.5_05720.1_g00003.1, Sme2.5_05735.1_g00004.1, Sme2.5_05735.1_g00005.1, Sme2.5_05745.1_g00004.1, Sme2.5_05753.1_g00003.1,
Sme2.5_05782.1_g00004.1, Sme2.5_05785.1_g00002.1, Sme2.5_05785.1_g00005.1, Sme2.5_05798.1_g00004.1, Sme2.5_05799.1_g00004.1, Sme2.5_05827.1_g00008.1, Sme2.5_05829.1_g00001.1, Sme2.5_05926.1_g00006.1, Sme2.5_05944.1_g00006.1, Sme2.5_05953.1_g00001.1, Sme2.5_05979.1_g00001.1, Sme2.5_05980.1_g00003.1, Sme2.5_05982.1_g00001.1, Sme2.5_05986.1_g00002.1, Sme2.5_06004.1_g00002.1, Sme2.5_06029.1_g00003.1, Sme2.5_06065.1_g00007.1, Sme2.5_06089.1_g00002.1, Sme2.5_06092.1_g00005.1, Sme2.5_06105.1_g00006.1, Sme2.5_06117.1_g00006.1, Sme2.5_06140.1_g00001.1, Sme2.5_06162.1_g00001.1, Sme2.5_06195.1_g00001.1, Sme2.5_06195.1_g00004.1,
Sme2.5_06210.1_g00002.1, Sme2.5_06215.1_g00002.1, Sme2.5_06230.1_g00001.1, Sme2.5_06237.1_g00003.1, Sme2.5_06242.1_g00003.1, Sme2.5_06244.1_g00003.1, Sme2.5_06244.1_g00004.1, Sme2.5_06260.1_g00001.1, Sme2.5_06280.1_g00002.1, Sme2.5_06281.1_g00001.1, Sme2.5_06289.1_g00001.1, Sme2.5_06320.1_g00001.1, Sme2.5_06330.1_g00002.1, Sme2.5_06349.1_g00003.1, Sme2.5_06396.1_g00002.1, Sme2.5_06404.1_g00002.1, Sme2.5_06426.1_g00004.1, Sme2.5_06433.1_g00006.1, Sme2.5_06444.1_g00001.1, Sme2.5_06444.1_g00002.1, Sme2.5_06486.1_g00001.1, Sme2.5_06591.1_g00001.1, Sme2.5_06591.1_g00002.1, Sme2.5_06610.1_g00001.1, Sme2.5_06624.1_g00002.1
